Pathway: Base excision repair - Propithecus coquereli (Coquerel's sifaka)
KEGG pathway pcoq03410
Organism: Propithecus coquereli (Coquerel's sifaka) (Eukaryotes > Animals > Mammals > Primates)
Projected from a reference pathway through KEGG orthologs, so not all of it need apply to this organism.
Class: Genetic Information Processing > Replication and repair

Base excision repair (BER) is the predominant DNA damage repair pathway for the processing of small base lesions, derived from oxidation and alkylation damages. BER is normally defined as DNA repair initiated by lesion-specific DNA glycosylases and completed by either of the two sub-pathways: short-patch BER where only one nucleotide is replaced and long-patch BER where 2-13 nucleotides are replaced. Each sub-pathway of BER relies on the formation of protein complexes that assemble at the site of the DNA lesion and facilitate repair in a coordinated fashion. This process of complex formation appears to provide an increase in specificity and efficiency to the BER pathway, thereby facilitating the maintenance of genome integrity by preventing the accumulation of highly toxic repair intermediates.

## Genes
* POLE (105820725): DNA polymerase epsilon catalytic subunit A [K02324; EC 2.7.7.7]
* POLE2 (105825858): DNA polymerase epsilon subunit 2 [K02325; EC 2.7.7.7]
* POLE3 (105807736): DNA polymerase epsilon subunit 3 [K02326; EC 2.7.7.7]
* POLD1 (105809333): DNA polymerase delta catalytic subunit [K02327; EC 2.7.7.7]
* POLD2 (105812475): DNA polymerase delta subunit 2 [K02328]
* POLB (105819664): DNA polymerase beta [K02330; EC 2.7.7.7, 4.2.99.-]
* POLG (105809865): DNA polymerase subunit gamma-1 [K02332; EC 2.7.7.7]
* POLG2 (105822548): DNA polymerase subunit gamma-2, mitochondrial [K02333]
* POLD3 (105811401): DNA polymerase delta subunit 3 isoform X1 [K03504]
* POLD4 (105827273): DNA polymerase delta subunit 4 [K03505]
* POLE4 (105826858): DNA polymerase epsilon subunit 4 isoform X1 [K03506; EC 2.7.7.7]
* POLL (105824330): DNA polymerase lambda isoform X1 [K03512; EC 2.7.7.7, 4.2.99.-]
* MUTYH (105814086): A/G-specific adenine DNA glycosylase [K03575; EC 3.2.2.31]
* UNG (105815081): uracil-DNA glycosylase isoform X1 [K03648; EC 3.2.2.27]
* MPG (105822596): DNA-3-methyladenine glycosylase [K03652; EC 3.2.2.21]
* OGG1 (105812376): N-glycosylase/DNA lyase [K03660; EC 3.2.2.-, 4.2.99.18]
* FEN1 (105825051): flap endonuclease 1 [K04799; EC 3.1.-.-]
* PCNA (105806199): proliferating cell nuclear antigen [K04802]
* PARG (105821650): poly(ADP-ribose) glycohydrolase [K07759; EC 3.2.1.143]
* PNKP (105809367): bifunctional polynucleotide phosphatase/kinase [K08073; EC 3.1.3.32, 2.7.1.78]
* NEIL1 (105807264): endonuclease 8-like 1 [K10567; EC 3.2.2.-, 4.2.99.18]
* NEIL2 (105811629): endonuclease 8-like 2 isoform X1 [K10568; EC 3.2.2.-, 4.2.99.18]
* NEIL3 (105816265): endonuclease 8-like 3 [K10569; EC 3.2.2.-, 4.2.99.18]
* LIG1 (105817691): DNA ligase 1 [K10747; EC 6.5.1.1, 6.5.1.6, 6.5.1.7]
* RFC1 (105810476): replication factor C subunit 1 [K10754]
* RFC2 (105807044): replication factor C subunit 2 [K10755]
* RFC4 (105807660): replication factor C subunit 4 [K10755]
* RFC3 (105808492): replication factor C subunit 3 [K10756]
* RFC5 (105815067): replication factor C subunit 5 [K10756]
* APEX1 (105814399): DNA-(apurinic or apyrimidinic site) lyase [K10771; EC 3.1.11.2]
* NTHL1 (105813060): endonuclease III-like protein 1 [K10773; EC 3.2.2.-, 4.2.99.18]
* LIG3 (105813824): DNA ligase 3 [K10776; EC 6.5.1.1]
* PARP4 (105808109): poly [ADP-ribose] polymerase 4 [K10798; EC 2.4.2.-]
* PARP3 (105814392): poly [ADP-ribose] polymerase 3 [K10798; EC 2.4.2.-]
* PARP2 (105814512): poly [ADP-ribose] polymerase 2 [K10798, K28005; EC 2.4.2.-, 2.4.2.30]
* SMUG1 (105818547): single-strand selective monofunctional uracil DNA glycosylase [K10800; EC 3.2.2.-]
* MBD4 (105819004): methyl-CpG-binding domain protein 4 [K10801; EC 3.2.2.-]
* 105823889: high mobility group protein B1 [K10802]
* XRCC1 (105817656): DNA-repair protein XRCC1 [K10803]
* TDP1 (105807114): tyrosyl-DNA phosphodiesterase 1 [K10862; EC 3.1.4.-]
* APTX (105820541): aprataxin isoform X1 [K10863; EC 3.6.1.70, 3.6.1.71, 3.6.1.72]
* ADPRS (105808638): poly(ADP-ribose) glycohydrolase ARH3 isoform X1 [K11687; EC 3.2.1.143]
* TDG (105815112): G/T mismatch-specific thymine DNA glycosylase [K20813; EC 3.2.2.29]
* PARP1 (105810394): poly [ADP-ribose] polymerase 1 [K24070; EC 2.4.2.30]
